Organism: Penicillium subrubescens. Proteins placed by automatic annotation (unreviewed entries).

Sub-pathway: L-alanine and anthranilate from L-kynurenine
Step 1 of 1: kynureninase (EC 3.7.1.3). Genes: BNA5 (PENSUB_12961, A0A1Q5SV53)
  L-kynurenine + H2O = anthranilate + L-alanine + H(+) [RHEA:16813]
  3-hydroxy-L-kynurenine + H2O = 3-hydroxyanthranilate + L-alanine + H(+) [RHEA:25143]
Step 1 of 1: kynureninase (EC 3.7.1.3). Genes: BNA5 (PENSUB_13003, A0A1Q5SUL6)
  3-hydroxy-L-kynurenine + H2O = 3-hydroxyanthranilate + L-alanine + H(+) [RHEA:25143]
  L-kynurenine + H2O = anthranilate + L-alanine + H(+) [RHEA:16813]

Pathway: L-kynurenine degradation (amino-acid degradation) in Penicillium subrubescens.
